Regulon: LOC106295384 targets
Species: Brassica oleracea
Database: PlantRegMap

Genes with the motif in their promoter (193):
LOC106292604, LOC106292814, LOC106294707, LOC106294770, LOC106295090, LOC106295163, LOC106295170, LOC106295347, LOC106295498, LOC106295553, LOC106295560, LOC106295935, LOC106296093, LOC106296151, LOC106296404, LOC106296658, LOC106296983, LOC106297867, LOC106298179, LOC106299674, LOC106299908, LOC106299911, LOC106300663, LOC106301297, LOC106301362,
LOC106301636, LOC106301756, LOC106301757, LOC106301832, LOC106302424, LOC106302755, LOC106303333, LOC106303472, LOC106303506, LOC106303512, LOC106303602, LOC106304317, LOC106304446, LOC106304721, LOC106304989, LOC106305697, LOC106306135, LOC106306790, LOC106306939, LOC106307318, LOC106307335, LOC106307476, LOC106307685, LOC106307702, LOC106308027,
LOC106308471, LOC106309214, LOC106309409, LOC106309492, LOC106309659, LOC106309731, LOC106309905, LOC106310039, LOC106310148, LOC106310959, LOC106310976, LOC106312610, LOC106313030, LOC106313392, LOC106313826, LOC106314037, LOC106314649, LOC106315095, LOC106315315, LOC106315445, LOC106315614, LOC106315702, LOC106316259, LOC106316642, LOC106317412,
LOC106317670, LOC106317750, LOC106318187, LOC106318334, LOC106318364, LOC106318952, LOC106319200, LOC106319292, LOC106319484, LOC106319547, LOC106319776, LOC106320214, LOC106320215, LOC106320255, LOC106320587, LOC106320670, LOC106320671, LOC106320819, LOC106321087, LOC106321724, LOC106322253, LOC106322542, LOC106322800, LOC106322872, LOC106323475,
LOC106323637, LOC106323640, LOC106324014, LOC106324572, LOC106324619, LOC106324621, LOC106325046, LOC106325691, LOC106325945, LOC106327125, LOC106327479, LOC106327656, LOC106328079, LOC106328110, LOC106328146, LOC106329103, LOC106329414, LOC106329503, LOC106329726, LOC106329763, LOC106330828, LOC106331197, LOC106331515, LOC106331634, LOC106331927,
LOC106332102, LOC106332253, LOC106332600, LOC106332849, LOC106333048, LOC106333589, LOC106334270, LOC106334446, LOC106334533, LOC106334974, LOC106335116, LOC106335543, LOC106335605, LOC106335708, LOC106335781, LOC106335808, LOC106335809, LOC106335820, LOC106335896, LOC106335988, LOC106335990, LOC106336417, LOC106336463, LOC106336963, LOC106337010,
LOC106337312, LOC106337377, LOC106337695, LOC106338798, LOC106338806, LOC106338848, LOC106339057, LOC106339179, LOC106339435, LOC106339471, LOC106339472, LOC106339986, LOC106340023, LOC106340191, LOC106340607, LOC106341025, LOC106341034, LOC106341440, LOC106341654, LOC106341865, LOC106342202, LOC106342358, LOC106342365, LOC106342375, LOC106342596,
LOC106342958, LOC106343132, LOC106343283, LOC106343337, LOC106343566, LOC106343799, LOC106343903, LOC106343999, LOC106344251, LOC106344982, LOC106345007, LOC106345033, LOC106345060, nad6, orf135, TRNAA-AGC, TRNAD-GUC, TRNAY-GUA
